Pathway: Glycosaminoglycan biosynthesis - keratan sulfate - Bos indicus (zebu cattle)
KEGG pathway biu00533
Organism: Bos indicus (zebu cattle) (Eukaryotes > Animals > Mammals > Artiodactyla)
Derived from the reference map by orthology, which does not show that the pathway is active here.
Class: Metabolism > Glycan biosynthesis and metabolism

Genes
- FUT8 (109565258): alpha-(1,6)-fucosyltransferase [K00717; EC 2.4.1.68]
- 109560124: N-acetyllactosaminide beta-1,3-N-acetylglucosaminyltransferase 2-like [K00741; EC 2.4.1.149]
- B3GNT2 (109566200): N-acetyllactosaminide beta-1,3-N-acetylglucosaminyltransferase 2 [K00741; EC 2.4.1.149]
- 109568239: N-acetyllactosaminide beta-1,3-N-acetylglucosaminyltransferase 2-like [K00741; EC 2.4.1.149]
- ST3GAL1 (109568527): CMP-N-acetylneuraminate-beta-galactosamide- alpha-2,3-sialyltransferase 1 [K00780; EC 2.4.3.2, 2.4.3.4]
- ST3GAL3 (109556395): CMP-N-acetylneuraminate-beta-1,4-galactoside alpha-2,3-sialyltransferase isoform X1 [K00781; EC 2.4.3.6]
- CHST1 (109569674): carbohydrate sulfotransferase 1 [K01022; EC 2.8.2.21]
- ST3GAL2 (109572479): CMP-N-acetylneuraminate-beta-galactosamide- alpha-2,3-sialyltransferase 2 [K03368; EC 2.4.3.2, 2.4.3.4]
- CHST2 (109559509): carbohydrate 6-sulfotransferase 2 [K04745; EC 2.8.2.-]
- CHST4 (109572040): carbohydrate 6-sulfotransferase 4 [K04746; EC 2.8.2.-]
- B4GALT1 (109563168): beta-1,4-galactosyltransferase 1 [K07966; EC 2.4.1.22, 2.4.1.90, 2.4.1.38, 2.4.1.-]
- B4GALT2 (109556391): beta-1,4-galactosyltransferase 2 [K07967; EC 2.4.1.22, 2.4.1.90, 2.4.1.38, 2.4.1.-]
- B4GALT3 (109578355): beta-1,4-galactosyltransferase 3 [K07968; EC 2.4.1.90, 2.4.1.38, 2.4.1.-]
- B4GALT4 (109576562): beta-1,4-galactosyltransferase 4 [K07969; EC 2.4.1.90, 2.4.1.275, 2.4.1.-]
- B3GNT7 (109571984): beta-1,3-N-acetylglucosaminyltransferase 7 [K09664; EC 2.4.1.-]
- CHST6 (109573033): carbohydrate 6-sulfotransferase 6 [K09671; EC 2.8.2.-]
